L-phenylalanine biosynthesis in Simiduia agarivorans SA1 = DSM 21679

Class: Amino-acid biosynthesis. Proteins placed by automatic annotation (unreviewed entries).

Sub-pathway: phenylpyruvate from prephenate
Step 1 of 1: prephenate dehydratase (EC 4.2.1.51); chorismate mutase (EC 5.4.99.5). Genes: M5M_02520 (K4KIE0)
  prephenate + H(+) = 3-phenylpyruvate + CO2 + H2O [RHEA:21648]
  chorismate = prephenate [RHEA:13897]
